Ectoine biosynthesis in [Bacillus] selenitireducens MLS10

Class: Amine and polyamine biosynthesis. Proteins placed by automatic annotation (unreviewed entries).

Sub-pathway: L-ectoine from L-aspartate 4-semialdehyde
Step 1 of 3: diaminobutyrate--2-oxoglutarate transaminase (EC 2.6.1.76). Genes: Bsel_1950 (D6XUG8)
  L-2,4-diaminobutanoate + 2-oxoglutarate = L-aspartate 4-semialdehyde + L-glutamate [RHEA:11160]
Step 2 of 3: diaminobutyrate acetyltransferase (EC 2.3.1.178). Genes: ectA (Bsel_1949, D6XUG7)
  L-2,4-diaminobutanoate + acetyl-CoA = (2S)-4-acetamido-2-aminobutanoate + CoA + H(+) [RHEA:16901]
Step 3 of 3: ectoine synthase (EC 4.2.1.108). Genes: ectC (Bsel_1951, D6XUG9)
  (2S)-4-acetamido-2-aminobutanoate = L-ectoine + H2O [RHEA:17281]
